Molybdopterin biosynthesis in Amycolatopsis rifamycinica

Class: Cofactor biosynthesis. Proteins placed by automatic annotation (unreviewed entries).

Member: molybdopterin molybdotransferase (EC 2.10.1.1). Genes: DV20_42490 (A0A066TN28), DV20_03230 (A0A066UCA2)
  adenylyl-molybdopterin + molybdate = Mo-molybdopterin + AMP + H(+) [RHEA:35047]
Member: GTP 3',8-cyclase (EC 4.1.99.22). Genes: moaA (DV20_03450, A0A066UHB0)
  GTP + AH2 + S-adenosyl-L-methionine = (8S)-3',8-cyclo-7,8-dihydroguanosine 5'-triphosphate + 5'-deoxyadenosine + L-methionine + A + H(+) [RHEA:49576]
Member: cyclic pyranopterin monophosphate synthase (EC 4.6.1.17). Genes: moaC (DV20_03420, A0A066UH40)
  (8S)-3',8-cyclo-7,8-dihydroguanosine 5'-triphosphate = cyclic pyranopterin phosphate + diphosphate [RHEA:49580]
Other members. Genes: DV20_03425 (A0A066UHA4)
